# Ascorbate and aldarate metabolism - Agrobacterium radiobacter
KEGG pathway arai00053
Organism: Agrobacterium radiobacter (Prokaryotes > Bacteria > Alphaproteobacteria > Agrobacterium)
Projected from a reference pathway through KEGG orthologs, so not all of it need apply to this organism.
Only part of this genome's gene assignments is listed here.
Class: Metabolism > Carbohydrate metabolism

## Reactions
- UDP-glucuronate <=> UDP-D-galacturonate (R01385, EC 5.1.3.6). Catalysed by UDP-glucuronate 4-epimerase: ACN9MK_17440.
- 5-Dehydro-4-deoxy-D-glucarate <=> 2,5-Dioxopentanoate. 5-Dehydro-4-deoxy-D-glucarate <=> 2,5-Dioxopentanoate + H2O + CO2 (R02279, EC 4.2.1.41). Catalysed by 5-dehydro-4-deoxyglucarate dehydratase: kdgD (ACN9MK_23170).

## Modules complete in this genome
- UDP-GlcA/GalA biosynthesis, UDP-Glc => UDP-GlcA => UDP-GalA (M00999)
